Pectin degradation in Paracoccus halophilus

Class: Glycan metabolism. Proteins placed by automatic annotation (unreviewed entries).

Sub-pathway: 2-dehydro-3-deoxy-D-gluconate from pectin
Step 4 of 5: 5-dehydro-4-deoxy-D-glucuronate isomerase (EC 5.3.1.17). Genes: kduI (IT41_14815, A0A099EXP8), kduI (IT41_16555, A0A099EXS2)
  5-dehydro-4-deoxy-D-glucuronate = 3-deoxy-D-glycero-2,5-hexodiulosonate [RHEA:23896]
